Organism: Homo sapiens
Evidence: text mining, prediction, high-throughput screens or automatic expansion of pathway diagrams; not curated as such by hand

Text-mined or predicted regulation:
1. Transcription factors without a cited paper, each regulates transcription of [this gene product]: CTCF, EGR1, FOXP1, GATA2, TFAP2C [PAZAR, DoRothEA confidence D]; ETS1 [JASPAR, PAZAR, DoRothEA confidence C]; IRF3 [ARACNe-GTEx, ReMap, DoRothEA confidence C]

Target: ZNF875
Identifier: P10072
Protein name: Zinc finger protein 875